phaeogem Chordaria linearis: arachidonate biosynthesis IV (8-detaturase, lower eukaryotes)
Organism: Chordaria linearis
6 reactions and 17 genes.

reaction | equation | compartment | EC | gene rule | PMID
RXN-16094 | malonyl-CoA + linoleoyl-CoA + H+ -> (11Z,14Z)-3-oxoicosadienoyl-CoA + CO2 + CoA | cytosol | - | (C_linearis_contig14_2876_1) or (C_linearis_contig19_4574_1) or (C_linearis_contig2_4945_1) or (C_linearis_contig63_13652_1) or (C_linearis_contig27_6813_1) or (C_linearis_contig63_13599_1) or (C_linearis_contig7_14394_1) | -
RXN-16095 | (11Z,14Z)-3-oxoicosadienoyl-CoA + NADPH + H+ -> (3R,11Z,14Z)-3-hydroxyicosadienoyl-CoA + NADP+ | cytosol | - | (C_linearis_contig5_11580_1) or (C_linearis_contig15_3313_1) or (C_linearis_contig26_6578_1) | -
RXN-16096 | (3R,11Z,14Z)-3-hydroxyicosadienoyl-CoA -> (2E,11Z,14Z)-icosatrienoyl-CoA + H2O | cytosol | - | (C_linearis_contig73_14936_1) or (C_linearis_contig36_9181_1) | -
RXN-16097 | (2E,11Z,14Z)-icosatrienoyl-CoA + NADPH + H+ -> (11Z,14Z)-icosadienoyl-CoA + NADP+ | cytosol | - | (C_linearis_contig15_3284_1) or (C_linearis_contig37_9298_1) | -
RXN-16099 | a [glycerolipid]-(11Z,14Z)-icosadienoate + 2 a ferrocytochrome b5 + 2 H+ + dioxygen -> a [glycerolipid]-di-homo-γ-linolenate + 2 H2O + 2 a ferricytochrome b5 | cytosol | - | (C_linearis_contig9_16479_1 and C_linearis_contig2_4977_1) or (C_linearis_contig2_4977_1) or (C_linearis_contig9_16479_1) | -
RXN-8346: di-homo-γ-linolenate Δ5 desaturase | a [glycerolipid]-di-homo-γ-linolenate + 2 a ferrocytochrome b5 + dioxygen + 2 H+ -> a [glycerolipid]-arachidonate + 2 a ferricytochrome b5 + 2 H2O | cytosol | - | C_linearis_contig10_650_1 | -

Genes: C_linearis_contig14_2876_1, C_linearis_contig19_4574_1, C_linearis_contig2_4945_1, C_linearis_contig63_13652_1, C_linearis_contig27_6813_1, C_linearis_contig63_13599_1, C_linearis_contig7_14394_1, C_linearis_contig5_11580_1, C_linearis_contig15_3313_1, C_linearis_contig26_6578_1, C_linearis_contig73_14936_1, C_linearis_contig36_9181_1, C_linearis_contig15_3284_1, C_linearis_contig37_9298_1, C_linearis_contig9_16479_1, C_linearis_contig2_4977_1, C_linearis_contig10_650_1